Chorismate biosynthesis in Oceanobacillus piezotolerans

Class: Metabolic intermediate biosynthesis. Proteins placed by automatic annotation (unreviewed entries).

Sub-pathway: chorismate from D-erythrose 4-phosphate and phosphoenolpyruvate
Step 2 of 7: 3-dehydroquinate synthase (EC 4.2.3.4). Genes: aroB (D8M04_02740, A0A498DMD5)
  7-phospho-2-dehydro-3-deoxy-D-arabino-heptonate = 3-dehydroquinate + phosphate [RHEA:21968]
Step 3 of 7: 3-dehydroquinate dehydratase (EC 4.2.1.10). Genes: aroD (D8M04_17350, A0A498D6R9)
  3-dehydroquinate = 3-dehydroshikimate + H2O [RHEA:21096]
Step 4 of 7: shikimate dehydrogenase (NADP(+)) (EC 1.1.1.25). Genes: aroE (D8M04_01685, A0A498DD99)
  shikimate + NADP(+) = 3-dehydroshikimate + NADPH + H(+) [RHEA:17737]
Step 5 of 7: shikimate kinase (EC 2.7.1.71). Genes: aroK (D8M04_05255, A0A498D7E8)
  shikimate + ATP = 3-phosphoshikimate + ADP + H(+) [RHEA:13121]
Step 6 of 7: 3-phosphoshikimate 1-carboxyvinyltransferase (EC 2.5.1.19). Genes: aroA (D8M04_02755, A0A498DBM4)
  3-phosphoshikimate + phosphoenolpyruvate = 5-O-(1-carboxyvinyl)-3-phosphoshikimate + phosphate [RHEA:21256]
Step 7 of 7: chorismate synthase (EC 4.2.3.5). Genes: aroC (D8M04_02735, A0A498DI45)
  5-O-(1-carboxyvinyl)-3-phosphoshikimate = chorismate + phosphate [RHEA:21020]
